Organism: Nocardioides aurantiacus. Proteins placed by automatic annotation (unreviewed entries).

Sub-pathway: D-glyceraldehyde 3-phosphate and beta-D-fructose 6-phosphate from D-ribose 5-phosphate and D-xylulose 5-phosphate (non-oxidative stage)
Step 2 of 3: transaldolase (EC 2.2.1.2). Genes: tal (EDD33_1478, A0A3N2CSW5)
  D-sedoheptulose 7-phosphate + D-glyceraldehyde 3-phosphate = D-erythrose 4-phosphate + beta-D-fructose 6-phosphate [RHEA:17053]

Sub-pathway: D-ribulose 5-phosphate from D-glucose 6-phosphate (oxidative stage)
Step 1 of 3: glucose-6-phosphate dehydrogenase (NADP(+)) (EC 1.1.1.49); glucose-6-phosphate dehydrogenase [NAD(P)(+)] (EC 1.1.1.363). Genes: zwf (EDD33_0582, A0A3N2CQE9), zwf (EDD33_1476, A0A3N2CSX5), zwf (EDD33_3581, A0A3N2CYZ7), zwf (EDD33_3890, A0A3N2CZL6)
  D-glucose 6-phosphate + NADP(+) = 6-phospho-D-glucono-1,5-lactone + NADPH + H(+) [RHEA:15841]
Step 2 of 3: 6-phosphogluconolactonase (EC 3.1.1.31). Genes: pgl (EDD33_1474, A0A3N2CSU6)
  6-phospho-D-glucono-1,5-lactone + H2O = 6-phospho-D-gluconate + H(+) [RHEA:12556]
Step 3 of 3: phosphogluconate dehydrogenase (NADP(+)-dependent, decarboxylating) (EC 1.1.1.44). Genes: EDD33_1450 (A0A3N2CTS2)
  6-phospho-D-gluconate + NADP(+) = D-ribulose 5-phosphate + CO2 + NADPH [RHEA:10116]

Pathway: pentose phosphate pathway (carbohydrate degradation) in Nocardioides aurantiacus.
